Galactose metabolism - Caldicellulosiruptor naganoensis
KEGG pathway cnag00052
Organism: Caldicellulosiruptor naganoensis (Prokaryotes > Bacteria > other Bacillota > Caldicellulosiruptor)
Projected from a reference pathway through KEGG orthologs, so not all of it need apply to this organism.
Only part of this genome's gene assignments is listed here.
Class: Metabolism > Carbohydrate metabolism

[UDP-Gal biosynthesis, Gal => UDP-Gal (module M00554, complete in this genome)]
Step 1: alpha-D-Galactose => alpha-D-Galactose 1-phosphate. ATP + alpha-D-Galactose <=> ADP + alpha-D-Galactose 1-phosphate (R01092, EC 2.7.1.6). Catalysed by galactokinase: OTJ99_001775.
Step 2: alpha-D-Galactose 1-phosphate <=> UDP-alpha-D-galactose. UDP-glucose + alpha-D-Galactose 1-phosphate <=> D-Glucose 1-phosphate + UDP-alpha-D-galactose (R00955, EC 2.7.7.12). Catalysed by UDPglucose--hexose-1-phosphate uridylyltransferase: galT (OTJ99_001776).

[Further reactions]
  UDP-alpha-D-galactose <=> UDP-glucose. UDP-glucose <=> UDP-alpha-D-galactose (R00291, EC 5.1.3.2). Catalysed by UDP-glucose 4-epimerase: galE (OTJ99_001774).
  D-Tagatose 6-phosphate <=> D-Tagatose 1,6-bisphosphate. D-Tagatose 6-phosphate + ATP <=> D-Tagatose 1,6-bisphosphate + ADP (R03236, EC 2.7.1.11). Catalysed by 6-phosphofructokinase 1: pfkA (OTJ99_001468); ATP-dependent phosphofructokinase / diphosphate-dependent phosphofructokinase: OTJ99_000887.
  D-Tagatose 6-phosphate <=> D-Tagatose 1,6-bisphosphate. CTP + D-Tagatose 6-phosphate <=> CDP + D-Tagatose 1,6-bisphosphate (R03237, EC 2.7.1.11). Catalysed by 6-phosphofructokinase 1: pfkA.
  D-Tagatose 6-phosphate <=> D-Tagatose 1,6-bisphosphate. UTP + D-Tagatose 6-phosphate <=> UDP + D-Tagatose 1,6-bisphosphate (R03238, EC 2.7.1.11). Catalysed by 6-phosphofructokinase 1: pfkA.
  D-Tagatose 6-phosphate <=> D-Tagatose 1,6-bisphosphate. ITP + D-Tagatose 6-phosphate <=> IDP + D-Tagatose 1,6-bisphosphate (R03239, EC 2.7.1.11). Catalysed by 6-phosphofructokinase 1: pfkA.
  alpha-D-Glucose <=> alpha-D-Glucose 6-phosphate. ATP + alpha-D-Glucose <=> ADP + alpha-D-Glucose 6-phosphate (R01786, EC 2.7.1.2). Catalysed by glucokinase: OTJ99_002058.
  Galactan => D-Galactose. Galactan + H2O <=> D-Galactose + Galactan (R01105, EC 3.2.1.23). Catalysed by beta-galactosidase: OTJ99_000785.
  alpha-D-Galactosyl-(1->3)-1D-myo-inositol <=> D-Galactose + myo-Inositol. alpha-D-Galactosyl-(1->3)-1D-myo-inositol + H2O <=> myo-Inositol + D-Galactose (R01194, EC 3.2.1.22). Catalysed by alpha-galactosidase: OTJ99_002149.
  Raffinose => Sucrose. Raffinose + H2O <=> D-Galactose + Sucrose (R01103, EC 3.2.1.22). Catalysed by alpha-galactosidase: OTJ99_002149.
  Sucrose => D-Glucose + D-Fructose. Sucrose + H2O <=> D-Fructose + D-Glucose (R00801, EC 3.2.1.10). Catalysed by oligo-1,6-glucosidase: OTJ99_000191.
  Melibiose => D-Galactose + D-Glucose. Melibiose + H2O <=> D-Galactose + D-Glucose (R01101, EC 3.2.1.22). Catalysed by alpha-galactosidase: OTJ99_002149.
  Stachyose => D-Galactose + Raffinose. Stachyose + H2O <=> Raffinose + D-Galactose (R03634, EC 3.2.1.22). Catalysed by alpha-galactosidase: OTJ99_002149.
  D-Gal alpha 1->6D-Gal alpha 1->6D-Glucose => Melibiose + D-Galactose. D-Gal alpha 1->6D-Gal alpha 1->6D-Glucose + H2O <=> D-Galactose + Melibiose (R05549, EC 3.2.1.22). Catalysed by alpha-galactosidase: OTJ99_002149.
  D-Glucose 1-phosphate <=> UDP-glucose. UTP + D-Glucose 1-phosphate <=> Diphosphate + UDP-glucose (R00289, EC 2.7.7.9). Catalysed by UTP--glucose-1-phosphate uridylyltransferase: galU (OTJ99_001682).
  3-beta-D-Galactosyl-sn-glycerol <=> Glycerol + D-Galactose. 3-beta-D-Galactosyl-sn-glycerol + H2O <=> D-Galactose + Glycerol (R01104, EC 3.2.1.22). Catalysed by alpha-galactosidase: OTJ99_002149.
  Epimelibiose <=> D-Mannose + D-Galactose. Epimelibiose + H2O <=> D-Mannose + D-Galactose (R01329, EC 3.2.1.22). Catalysed by alpha-galactosidase: OTJ99_002149.
  Melibiitol <=> D-Sorbitol + D-Galactose. Melibiitol + H2O <=> D-Sorbitol + D-Galactose (R02926, EC 3.2.1.22). Catalysed by alpha-galactosidase: OTJ99_002149.

[Modules complete in this genome]
  UDP-Gal biosynthesis, Gal => UDP-Gal (M00554)
